AGORA2 Carnobacterium maltaricum ATCC 35586: genome-scale metabolic model of Carnobacterium maltaricum ATCC 35586 (version 2.01)
AGORA2 reconstructs the metabolism of human-associated microbes: drafts from KBase/ModelSEED refined with the DEMETER pipeline (Heinken et al. 2023, PMID 36658342).

The model has 1165 reactions, 1041 metabolites and 812 genes. Metabolites by compartment: cytoplasm 901, extracellular 140.
Reactions are grouped by the subsystem they have in other AGORA2 strains.

Subsystems (reactions, genes):
- Glycerophospholipid metabolism: 154, 26
- Exchange/demand reaction: 151, 122
- Transport, extracellular: 140, 182
- Fatty acid synthesis: 102, 9
- Cell wall biosynthesis: 68, 32
- Nucleotide interconversion: 55, 31
- Glycolysis/gluconeogenesis: 29, 46
- Valine, leucine, and isoleucine metabolism: 23, 15
- Pyrimidine synthesis: 23, 17
- Pyruvate metabolism: 20, 28
- Pentose phosphate pathway: 20, 21
- Methionine and cysteine metabolism: 19, 18
- Starch and sucrose metabolism: 19, 17
- Peptide metabolism: 18, 3
- Ubiquinone and other terpenoid-quinone biosynthesis: 16, 7
- Glycine, serine, alanine, and threonine metabolism: 14, 14
- Purine catabolism: 13, 13
- Arginine and proline metabolism: 13, 16
- Pyrimidine catabolism: 13, 9
- Aminosugar metabolism: 12, 22
- Citric acid cycle: 11, 5
- Folate metabolism: 11, 8
- Purine synthesis: 11, 12
- Alanine and aspartate metabolism: 11, 13
- Terpenoid backbone biosynthesis: 11, 12
- NAD metabolism: 10, 10
- Inositol phosphate metabolism: 9, 8
- Tryptophan metabolism: 9, 8
- Galactose metabolism: 8, 15
- Fatty acid oxidation: 8, 4
- CoA synthesis: 8, 6
- Respiration: 8, 14
- Phenylalanine metabolism: 8, 9
- Vitamin B6 metabolism: 7, 7
- Vitamin B12 metabolism: 6, 0
- Fructose and mannose metabolism: 6, 8
- Vitamin B2 metabolism: 6, 6
- Lysine metabolism: 5, 4
- Urea cycle: 5, 5
- Glutamate metabolism: 5, 7
- Glutathione metabolism: 5, 6
- Drug metabolism: 5, 5
- Cholesterol metabolism: 5, 5
- Squalene and cholesterol synthesis: 5, 5
- Pentose and glucuronate interconversions: 4, 4
- Propanoate metabolism: 4, 5
- Butanoate metabolism: 4, 4
- Nucleotide salvage pathway: 4, 5
- Heme synthesis: 4, 5
- Bile acid metabolism: 4, 1
- Benzoate degradation: 3, 5
- Glyoxylate and dicarboxylate metabolism: 3, 2
- Tyrosine metabolism: 3, 4
- ROS detoxification: 3, 4
- Unassigned: 3, 2
- Tetrahydrobiopterin metabolism: 2, 1
- Nucleotide sugar metabolism: 2, 2
- tRNA Charging: 2, 2
- Plant polysaccharide degradation: 2, 3
- Thiamine metabolism: 2, 3
- Ascorbate and aldarate metabolism: 1, 1
- Biotin metabolism: 1, 3
- Histidine metabolism: 1, 1
- Biosynthesis of siderophore group nonribosomal peptides: 1, 1
- Oxidative phosphorylation: 1, 2
- Lipoate metabolism: 1, 2
- Naphthalene degradation: 1, 1
- Lipopolysaccharide biosynthesis: 1, 1
- Others: 1, 1
- Sulfur metabolism: 1, 3
- Reactions with no subsystem: 1, 0